EMBL GEMs Herbiconiux ginsengi CGMCC 4 3491: Exchange and demand reactions
Organism: Herbiconiux ginsengi CGMCC 4 3491
138 reactions.

Boundary reactions, extracellular space, both ways: (S)-Propane-1,2-diol; D-Glucose; H2O; H+; 2-Phosphoglycolate; L-Leucine; 3 Hydroxyphenylacetic acid; L-alanine-D-glutamate-meso-2,6-diaminoheptanedioate; Chloride; 5-Methylthio-D-ribose; L-Arabinose; L Arabinitol; Acetoacetate; Acetaldehyde; Choline; Phosphate; O-Acetyl-L-serine; Acetyl-cystine-bimane; Ammonium; Acetamide; Agmatine; L-Malate; D-Alanyl-D-alanine; L-Asparagine; D-Alanine; L-Glutamine; L-Serine; L-Arginine; Allantoin; Cys-Gly; Maltose; Amylose (n=300 repeat units, alpha-1,4-glc); N-Acetyl-D-glucosamine(anhydrous)N-Acetylmuramic acid; D Arabinose; Fe3+; L-Lysine; Ornithine; Potassium; L-Proline; Beta-Alanine; Cellobiose; Methanol; Alpha Methyl D glucoside; Beta Methylglucoside; Bimane; Butanesulfonate; Benzoate; Calcium; Magnesium; Mn2+; Co2+; Zinc; Succinate; CO2; Coenzyme A; L-Carnitine; Cu2+; O2; L-Glutamate; Cytidine; Diacetyl; Decanoate (n-C10:0); Deoxyribose; Deoxyuridine; D-Galacturonate; Ethanolamine; Ethanesulfonate; Fe2+; Enterochelin; Folate; Fumarate; D-Galactose; L-Galactonate; D-Galactonate; D-Gluconate; Beta-1,3/1,4-glucan (Barley, n=6, Glc beta1->3,4 Glc); Beta-1,3/1,4-glucan (Barley, n=4, Glc beta1->3,4 Glc); Glycerol 3-phosphate; D-Glyceraldehyde; Glycine betaine; Glycogen (n=1500 repeat units) (glc alpha 1,4/6 glc); Glycerol; Hydrogen sulfide; Protoheme; Hexanesulfonate; L-Histidine; 4-Hydroxyphenylacetate; 3-(3-hydroxy-phenyl)propionate; Taurine; Myo-Inositol; Isethionic acid; Alpha L Arabinan; Lactose; L-Lactate; Laminaribiose; D-Malate; Maltoheptaose; Two linked disacharide pentapeptide murein units (uncrosslinked, middle of chain); Two disacharide linked murein units, pentapeptide crosslinked tetrapeptide (A2pm->D-ala) (middle of chain); Two disacharide linked murein units, pentapeptide corsslinked tripeptide (A2pm->A2pm) (middle of chain); Three linked disacharide pentapeptide murein units (uncrosslinked, middle of chain); Three disacharide linked murein units (pentapeptide crosslinked tetrapeptide (A2pm->D-ala) tetrapeptide corsslinked tetrapeptide (A2pm->D-ala)) (middle of chain); D-Mannitol; Molybdate; Undecaprenyl-diphospho-N-acetylmuramoyl-(N-acetylglucosamine)-L-ala-D-glu-meso-2,6-diaminopimeloyl-D-ala-D-ala; Undecaprenyl diphosphate; Methanesulfonate; Nitrite; UMP; Nitrate; Nitric oxide; Undecaprenyl diphosphate galactose-rhamnose-mannose-abequose-acetyl; Octanoate (n-C8:0); Phenylacetic acid; (R)-Pantothenate; Phosphonate; L-Prolinylglycine; Pyruvate; Sulfate; L-Valine; Raffinose; Spermidine; Urea; D-Ribose; L-Rhamnose; Salmochelin-S4; D-Sorbitol; Shikimate; L-tartrate; Thiamin; Thymine; Trehalose; Xylan (4 backbone units, 1 glcur side chain); Xylotriose; D-Xylose; Xylobiose.

Boundary reactions, cytosol, leaves the system: Bis-molybdopterin guanine dinucleotide; Siroheme.